Organism: Candidatus Thiodiazotropha endoloripes. Proteins placed by automatic annotation (unreviewed entries).

Member: preQ1 synthase (EC 1.7.1.13). Genes: queF (A3196_12675, A0A1E2USV9)
  7-aminomethyl-7-carbaguanine + 2 NADP(+) = 7-cyano-7-carbaguanine + 2 NADPH + 3 H(+) [RHEA:13409]
Member: tRNA-guanosine(34) preQ1 transglycosylase (EC 2.4.2.29). Genes: tgt (A3196_10285, A0A1E2UQV8)
  7-aminomethyl-7-carbaguanine + guanosine(34) in tRNA = 7-aminomethyl-7-carbaguanosine(34) in tRNA + guanine [RHEA:24104]
Member: S-adenosylmethionine:tRNA ribosyltransferase-isomerase (EC 2.4.99.17). Genes: queA (A3196_10280, A0A1E2UQR5)
  7-aminomethyl-7-carbaguanosine(34) in tRNA + S-adenosyl-L-methionine = epoxyqueuosine(34) in tRNA + adenine + L-methionine + 2 H(+) [RHEA:32155]
Member: epoxyqueuosine reductase (EC 1.17.99.6). Genes: queG (A3196_16515, A0A1E2UUU4)
  epoxyqueuosine(34) in tRNA + AH2 = queuosine(34) in tRNA + A + H2O [RHEA:32159]

Pathway: tRNA-queuosine biosynthesis (trna modification) in Candidatus Thiodiazotropha endoloripes.
